# Protein biosynthesis > organelle machinery > plastidial ribosome biogenesis > small ribosomal subunit proteome > component uS3c

Organism: Lotus japonicus
Source: MapMan bin assignment (MapMan store resource 543)

Genes assigned to this bin (1):
- rps3

Identifier: 17.6.2.3.3
Parent bin: Protein biosynthesis > organelle machinery > plastidial ribosome biogenesis > small ribosomal subunit proteome
